Organism: Candidatus Methylomirabilis limnetica. Proteins placed by automatic annotation (unreviewed entries).

Sub-pathway: N(2)-acetyl-L-ornithine from L-glutamate
Step 1 of 4: amino-acid N-acetyltransferase (EC 2.3.1.1); glutamate N-acetyltransferase (EC 2.3.1.35). Genes: argJ (CLG94_12165, A0A2T4TV80)
  L-glutamate + acetyl-CoA = N-acetyl-L-glutamate + CoA + H(+) [RHEA:24292]
  N(2)-acetyl-L-ornithine + L-glutamate = N-acetyl-L-glutamate + L-ornithine [RHEA:15349]
Step 2 of 4: acetylglutamate kinase (EC 2.7.2.8). Genes: argB (CLG94_05480, A0A2T4TYD0)
  N-acetyl-L-glutamate + ATP = N-acetyl-L-glutamyl 5-phosphate + ADP [RHEA:14629]
Step 3 of 4: N-acetyl-gamma-glutamyl-phosphate reductase (EC 1.2.1.38). Genes: argC (CLG94_12170, A0A2T4TV30)
  N-acetyl-L-glutamate 5-semialdehyde + phosphate + NADP(+) = N-acetyl-L-glutamyl 5-phosphate + NADPH + H(+) [RHEA:21588]
Step 4 of 4: acetylornithine transaminase (EC 2.6.1.11). Genes: argD (CLG94_05290, A0A2T4TY89), argD (CLG94_05475, A0A2T4TYD3)
  N(2)-acetyl-L-ornithine + 2-oxoglutarate = N-acetyl-L-glutamate 5-semialdehyde + L-glutamate [RHEA:18049]

Sub-pathway: carbamoyl phosphate from bicarbonate
Step 1 of 1: carbamoyl-phosphate synthase (glutamine-hydrolyzing) (EC 6.3.5.5). Genes: carA (CLG94_07365, A0A2T4TWU9)
  hydrogencarbonate + L-glutamine + 2 ATP + H2O = carbamoyl phosphate + L-glutamate + 2 ADP + phosphate + 2 H(+) [RHEA:18633]
  L-glutamine + H2O = L-glutamate + NH4(+) [RHEA:15889]
Step 1 of 1: carbamoyl-phosphate synthase (glutamine-hydrolyzing) (EC 6.3.5.5); carbamoyl-phosphate synthase (ammonia) (EC 6.3.4.16). Genes: carB (CLG94_07350, A0A2T4TWU8)
  hydrogencarbonate + L-glutamine + 2 ATP + H2O = carbamoyl phosphate + L-glutamate + 2 ADP + phosphate + 2 H(+) [RHEA:18633]
  hydrogencarbonate + NH4(+) + 2 ATP = carbamoyl phosphate + 2 ADP + phosphate + 2 H(+) [RHEA:18029]

Sub-pathway: L-arginine from L-ornithine and carbamoyl phosphate
Step 3 of 3: argininosuccinate lyase (EC 4.3.2.1). Genes: argH (CLG94_05460, A0A2T4TYC0)
  2-(N(omega)-L-arginino)succinate = fumarate + L-arginine [RHEA:24020]

Pathway: L-arginine biosynthesis (amino-acid biosynthesis) in Candidatus Methylomirabilis limnetica.
